Amino acid metabolism > biosynthesis > aspartate family > aspartate-derived amino acids > isoleucine > acetolactate synthase complex
Allium sativum, MapMan bin assignment (PLAZA 5.0)

Identifier: 4.1.2.2.8.3
Parent bin: Amino acid metabolism > biosynthesis > aspartate family > aspartate-derived amino acids > isoleucine
Child terms with annotated genes: Amino acid metabolism > biosynthesis > aspartate family > aspartate-derived amino acids > isoleucine > acetolactate synthase complex > catalytic subunit (2); Amino acid metabolism > biosynthesis > aspartate family > aspartate-derived amino acids > isoleucine > acetolactate synthase complex > regulatory subunit (4)

Amino acid metabolism > biosynthesis > aspartate family > aspartate-derived amino acids > isoleucine > acetolactate synthase complex > catalytic subunit (2):
- Asa5G01732
- Asa6G04999

Amino acid metabolism > biosynthesis > aspartate family > aspartate-derived amino acids > isoleucine > acetolactate synthase complex > regulatory subunit (4):
- Asa1G04854
- Asa4G01138
- Asa4G01140
- Asa4G06399
